Organism: Candidatus Puniceispirillum marinum IMCC1322, genome GCF_000024465.1 (Alphaproteobacteria); 6 of 8 orthologous groups of one pathway present.

- PdxB, 4-phosphoerythronate dehydrogenase (COG1052; EC 1.1.1.290): SAR116_RS04635 (WP_041860761.1, 325 aa), SAR116_RS08105 (WP_013046438.1, 328 aa), SAR116_RS12645 (WP_041861520.1, 322 aa)
- dxs, Deoxyxylulose-5-phosphate synthase (COG1154; EC 2.2.1.7): SAR116_RS05440 (WP_013045937.1, 640 aa)
- pdxA, 4-hydroxy-L-threonine phosphate dehydrogenase PdxA (COG1995; EC 1.1.1.262): SAR116_RS03265 (WP_013045506.1, 333 aa)
- pdxJ, Pyridoxine 5'-phosphate synthase PdxJ (COG0854; EC 2.6.99.2): SAR116_RS02755 (WP_013045406.1, 253 aa)
- pdxK, Pyridoxal/pyridoxine/pyridoxamine kinase (COG2240; EC 2.7.1.35): SAR116_RS09385 (WP_013046695.1, 271 aa)
- pdxH, Pyridoxine/pyridoxamine 5'-phosphate oxidase (COG0259; EC 1.4.3.5): SAR116_RS05415 (WP_013045932.1, 196 aa)
Not found in this genome: SNZ1 (COG0214), SNZ2 (COG0311)

Pathway or system: Pyridoxal phosphate biosynthesis.
